Organism: Pisum sativum
Source: MapMan bin assignment (PLAZA 5.0)

Genes assigned to this bin (8):
Psat0s679g0040, Psat3g037560, Psat4g036360, Psat4g036400, Psat5g029640, Psat5g057520, Psat5g108000, Psat6g077560

MapMan bin: Cell wall organisation > pectin > xylogalacturonan > biosynthesis > xylogalacturonan xylosyltransferase
Identifier: 21.3.4.1.1
Parent bin: Cell wall organisation > pectin > xylogalacturonan > biosynthesis
